MapMan bin: Protein modification > lipidation > glycophosphatidylinositol (GPI) anchor addition > GPI transamidase complex > component PIG-K
Species: Avicennia marina
Database: MapMan bin assignment (PLAZA 5.0)
Identifier: 18.3.4.2.1
Parent bin: Protein modification > lipidation > glycophosphatidylinositol (GPI) anchor addition > GPI transamidase complex

Genes assigned to this bin (1):
- MSTRG.15061
